One subsystem of EMBL GEMs Polycyclovorans algicola TG408, a genome-scale metabolic model of Polycyclovorans algicola TG408: 11 reactions and 10 genes.
The model file names no subsystems; reactions are grouped by the subsystem or pathway that their identifiers have in BiGG, VMH, KEGG or MetaCyc, so a group may be only a fragment of its pathway.

1. Glucose 6-phosphate dehydrogenase, EC 1.1.1.49
   D-Glucose 6-phosphate + Nicotinamide adenine dinucleotide phosphate <=> 6-phospho-D-glucono-1,5-lactone + H+ + Nicotinamide adenine dinucleotide phosphate - reduced  (cytosol)
   Genes: WP_052378488.1

2. 6-phosphogluconolactonase, EC 3.1.1.31
   6-phospho-D-glucono-1,5-lactone + H2O => 6-Phospho-D-gluconate + H+  (cytosol)
   Genes: WP_029889275.1

3. 6-phosphogluconate dehydratase, EC 4.2.1.12
   6-Phospho-D-gluconate => 2-Dehydro-3-deoxy-D-gluconate 6-phosphate + H2O  (cytosol)
   Genes: WP_029889274.1 or WP_029890565.1

4. 2-dehydro-3-deoxy-phosphogluconate aldolase, EC 4.1.2.55
   2-Dehydro-3-deoxy-D-gluconate 6-phosphate => Glyceraldehyde 3-phosphate + Pyruvate  (cytosol)
   Genes: WP_043110189.1

5. Transaldolase, EC 2.2.1.2
   Glyceraldehyde 3-phosphate + Sedoheptulose 7-phosphate <=> D-Erythrose 4-phosphate + D-Fructose 6-phosphate  (cytosol)
   Genes: WP_029889067.1

6. Transketolase, EC 2.2.1.1
   D-Erythrose 4-phosphate + D-Xylulose 5-phosphate <=> D-Fructose 6-phosphate + Glyceraldehyde 3-phosphate  (cytosol)
   Genes: WP_029889648.1

7. Transketolase, EC 2.2.1.1
   Alpha-D-Ribose 5-phosphate + D-Xylulose 5-phosphate <=> Glyceraldehyde 3-phosphate + Sedoheptulose 7-phosphate  (cytosol)
   Genes: WP_029889648.1

8. Glucose 6 phosphate isomerase, EC 5.3.1.9
   D-Glucose 6-phosphate <=> Beta D glucose 6 phosphate  (cytosol)
   Genes: WP_043110282.1

9. Beta-D-Glucose-6-phosphate NADP+ 1-oxoreductase, EC 1.1.1.49
   Nicotinamide adenine dinucleotide phosphate + Beta D glucose 6 phosphate => 6-phospho-D-glucono-1,5-lactone + H+ + Nicotinamide adenine dinucleotide phosphate - reduced  (cytosol)
   Genes: WP_052378488.1

10. Ribose-5-phosphate isomerase, EC 5.3.1.6
   Alpha-D-Ribose 5-phosphate <=> D-Ribulose 5-phosphate  (cytosol)
   Genes: WP_029889872.1

11. Ribulose 5-phosphate 3-epimerase, EC 5.1.3.1
   D-Ribulose 5-phosphate <=> D-Xylulose 5-phosphate  (cytosol)
   Genes: WP_029888673.1

Genes: WP_043110189.1, WP_029889274.1, WP_029890565.1, WP_052378488.1, WP_043110282.1, WP_029889275.1, WP_029888673.1, WP_029889872.1, WP_029889067.1, WP_029889648.1

Subsystem: Pentose phosphate pathway